Alanine, aspartate and glutamate metabolism - Thermus brevis PS18
KEGG pathway tbf00250
Organism: Thermus brevis PS18
Projected from a reference pathway through KEGG orthologs, so not all of it need apply to this organism.
Only part of this genome's gene assignments is listed here.
Class: Metabolism > Amino acid metabolism

[Reactions]
* L-Glutamine => Ammonia + L-Glutamate. L-Glutamine + H2O <=> L-Glutamate + Ammonia (R00256, EC 6.3.5.5). Catalysed by carbamoyl-phosphate synthase large subunit: carB (KQ693_10040); carbamoyl-phosphate synthase small subunit: carA (KQ693_03980).
* L-Glutamine => Carbamoyl phosphate. 2 ATP + L-Glutamine + HCO3- + H2O <=> 2 ADP + Orthophosphate + L-Glutamate + Carbamoyl phosphate (R00575, EC 6.3.5.5). Catalysed by carbamoyl-phosphate synthase large subunit: carB; carbamoyl-phosphate synthase small subunit: carA.
* L-Glutamine => D-Glucosamine 6-phosphate. L-Glutamine + D-Fructose 6-phosphate <=> L-Glutamate + D-Glucosamine 6-phosphate (R00768, EC 2.6.1.16). Catalysed by glutamine---fructose-6-phosphate transaminase (isomerizing): glmS (KQ693_02140).
* L-Glutamine => 5-Phosphoribosylamine. 5-Phosphoribosylamine + Diphosphate + L-Glutamate <=> L-Glutamine + 5-Phospho-alpha-D-ribose 1-diphosphate + H2O (R01072, EC 2.4.2.14). Catalysed by amidophosphoribosyltransferase: purF (KQ693_00820).
* L-Aspartate <=> Oxaloacetate. L-Aspartate + 2-Oxoglutarate <=> Oxaloacetate + L-Glutamate (R00355, EC 2.6.1.1). Catalysed by aspartate aminotransferase: aspC (KQ693_02295).
* N6-(1,2-Dicarboxyethyl)-AMP => Fumarate. N6-(1,2-Dicarboxyethyl)-AMP <=> Fumarate + AMP (R01083, EC 4.3.2.2). Catalysed by adenylosuccinate lyase: purB (KQ693_00785).
* N-(L-Arginino)succinate => Fumarate. N-(L-Arginino)succinate <=> Fumarate + L-Arginine (R01086, EC 4.3.2.1). Catalysed by argininosuccinate lyase: argH (KQ693_03960).
